AGORA2 Micrococcus luteus RIT324w: Pyrimidine synthesis
Organism: Micrococcus luteus RIT324w
9 reactions and 13 genes.
Reactions are grouped by the subsystem they have in other AGORA2 strains.

1. Carbamoyl-Phosphate Synthase (Glutamine-Hydrolysing), EC 6.3.5.5
   2 ATP + L-glutamine + H2O + Bicarbonate => 2 ADP + Carbamoyl phosphate + L-glutamate + 2 H+ + phosphate  (cytoplasm)
   Genes: Micrococcus_luteus_RIT324w__.RAST.CDS.335 and Micrococcus_luteus_RIT324w__.RAST.CDS.334

2. aspartate carbamoyltransferase, EC 2.1.3.2
   L-aspartate + Carbamoyl phosphate => N-Carbamoyl-L-aspartate + H+ + phosphate  (cytoplasm)
   Genes: Micrococcus_luteus_RIT324w__.RAST.CDS.331

3. Dihydroorotase, EC 3.5.2.3
   (S)-dihydroorotate + H2O <=> N-Carbamoyl-L-aspartate + H+  (cytoplasm)
   Genes: Micrococcus_luteus_RIT324w__.RAST.CDS.332

4. CTP Synthase (Glutamine), EC 6.3.4.2
   ATP + L-glutamine + H2O + UTP => ADP + CTP + L-glutamate + 2 H+ + phosphate  (cytoplasm)
   Genes: Micrococcus_luteus_RIT324w__.RAST.CDS.1331

5. dihydoorotic acid dehydrogenase (quinone8), EC 1.3.5.2
   (S)-dihydroorotate + Ubiquinone-8 => Orotate + Ubiquinol-8  (cytoplasm)
   Genes: Micrococcus_luteus_RIT324w__.RAST.CDS.1086

6. Orotidine-5-phosphate pyrophosphate phosphoribosyltransferase, EC 2.4.2.10
   Orotate + 5-Phospho-alpha-D-ribose 1-diphosphate => Orotidine 5-phosphate + Diphosphate  (cytoplasm)
   Genes: Micrococcus_luteus_RIT324w__.RAST.CDS.1964

7. Orotidine-5-Phosphate Decarboxylase, EC 4.1.1.23
   H+ + Orotidine 5-phosphate => CO2 + UMP  (cytoplasm)
   Genes: Micrococcus_luteus_RIT324w__.RAST.CDS.336

8. dihydroorotic acid (menaquinone-8), EC 1.3.5.2
   (S)-dihydroorotate + Menaquinone 8 => Menaquinol 8 + Orotate  (cytoplasm)
   Genes: Micrococcus_luteus_RIT324w__.RAST.CDS.1086

9. yUMP synthetase, EC 4.2.1.70
   alpha-D-Ribose 5-phosphate + uracil <=> H2O + Pseudouridine 5-phosphate  (cytoplasm)
   Genes: (Micrococcus_luteus_RIT324w__.RAST.CDS.2419 and Micrococcus_luteus_RIT324w__.RAST.CDS.1028) or (unknown gene and Micrococcus_luteus_RIT324w__.RAST.CDS.578 and unknown gene and Micrococcus_luteus_RIT324w__.RAST.CDS.1492 and Micrococcus_luteus_RIT324w__.RAST.CDS.1320 and unknown gene)

Genes: Micrococcus_luteus_RIT324w__.RAST.CDS.331, Micrococcus_luteus_RIT324w__.RAST.CDS.335, Micrococcus_luteus_RIT324w__.RAST.CDS.334, Micrococcus_luteus_RIT324w__.RAST.CDS.1331, Micrococcus_luteus_RIT324w__.RAST.CDS.1086, Micrococcus_luteus_RIT324w__.RAST.CDS.332, Micrococcus_luteus_RIT324w__.RAST.CDS.336, Micrococcus_luteus_RIT324w__.RAST.CDS.1964, Micrococcus_luteus_RIT324w__.RAST.CDS.2419, Micrococcus_luteus_RIT324w__.RAST.CDS.1028, Micrococcus_luteus_RIT324w__.RAST.CDS.578, Micrococcus_luteus_RIT324w__.RAST.CDS.1492, Micrococcus_luteus_RIT324w__.RAST.CDS.1320